MapMan bin: Protein modification > phosphorylation > protein tyrosine phosphatase (PTP) superfamily > classical PTP phosphatase
Species: Carpinus fangiana
Database: MapMan bin assignment (PLAZA 5.0)
Identifier: 18.4.24.1
Parent bin: Protein modification > phosphorylation > protein tyrosine phosphatase (PTP) superfamily

Genes assigned to this bin (2):
- Cfa022797
- Cfa026335
